# Fatty acid elongation - Zonotrichia leucophrys gambelii (white-crowned sparrow)
KEGG pathway zle00062
Organism: Zonotrichia leucophrys gambelii (white-crowned sparrow) (Eukaryotes > Animals > Birds > Passeriformes)
Projected from a reference pathway through KEGG orthologs, so not all of it need apply to this organism.
Only part of this genome's gene assignments is listed here.
Class: Metabolism > Lipid metabolism

[Fatty acid elongation in mitochondria (module M00085, complete in this genome)]
Step 1: Acyl-CoA + Acetyl-CoA => 3-Oxoacyl-CoA. Acyl-CoA + Acetyl-CoA <=> CoA + 3-Oxoacyl-CoA (R00391, EC 2.3.1.16). Catalysed by acetyl-CoA acyltransferase 2: ACAA2 (135459985); acetyl-CoA acyltransferase: HADHB (135446265).
Step 2: 3-Oxoacyl-CoA <=> (3S)-3-Hydroxyacyl-CoA. (3S)-3-Hydroxyacyl-CoA + NAD+ <=> 3-Oxoacyl-CoA + NADH + H+ (R01778, EC 1.1.1.211, 1.1.1.35). Catalysed by 3-hydroxyacyl-CoA dehydrogenase: HADH (135446724); enoyl-CoA hydratase / long-chain 3-hydroxyacyl-CoA dehydrogenase: HADHA (135446264).
Step 3: (3S)-3-Hydroxyacyl-CoA <=> trans-2,3-Dehydroacyl-CoA. (3S)-3-Hydroxyacyl-CoA <=> trans-2,3-Dehydroacyl-CoA + H2O (R02685, EC 4.2.1.17). Catalysed by enoyl-CoA hydratase: ECHS1 (135449467); enoyl-CoA hydratase / long-chain 3-hydroxyacyl-CoA dehydrogenase: HADHA.
Step 4: trans-2,3-Dehydroacyl-CoA => Acyl-CoA. Acyl-CoA + NADP+ <=> trans-2,3-Dehydroacyl-CoA + NADPH + H+ (R07162, EC 1.3.1.38). Catalysed by mitochondrial enoyl-[acyl-carrier protein] reductase / trans-2-enoyl-CoA reductase: MECR (135457264).
Step 5: From the substrate of step 1: Butanoyl-CoA + Acetyl-CoA => 3-Oxohexanoyl-CoA. Acetyl-CoA + Butanoyl-CoA <=> CoA + 3-Oxohexanoyl-CoA (R01177, EC 2.3.1.16). Catalysed by acetyl-CoA acyltransferase 2: ACAA2; acetyl-CoA acyltransferase: HADHB.
Step 6: 3-Oxohexanoyl-CoA <=> (S)-Hydroxyhexanoyl-CoA. (S)-Hydroxyhexanoyl-CoA + NAD+ <=> 3-Oxohexanoyl-CoA + NADH + H+ (R04748, EC 1.1.1.211, 1.1.1.35). Catalysed by 3-hydroxyacyl-CoA dehydrogenase: HADH; enoyl-CoA hydratase / long-chain 3-hydroxyacyl-CoA dehydrogenase: HADHA.
Step 7: (S)-Hydroxyhexanoyl-CoA <=> trans-Hex-2-enoyl-CoA. (S)-Hydroxyhexanoyl-CoA <=> trans-Hex-2-enoyl-CoA + H2O (R04749, EC 4.2.1.17). Catalysed by enoyl-CoA hydratase: ECHS1; enoyl-CoA hydratase / long-chain 3-hydroxyacyl-CoA dehydrogenase: HADHA.
Step 8: trans-Hex-2-enoyl-CoA => Hexanoyl-CoA. trans-Hex-2-enoyl-CoA + NADPH + H+ <=> Hexanoyl-CoA + NADP+ (R06985, EC 1.3.1.38). Catalysed by mitochondrial enoyl-[acyl-carrier protein] reductase / trans-2-enoyl-CoA reductase: MECR.
Step 9: Hexanoyl-CoA + Acetyl-CoA => 3-Oxooctanoyl-CoA. Hexanoyl-CoA + Acetyl-CoA <=> CoA + 3-Oxooctanoyl-CoA (R04747, EC 2.3.1.16). Catalysed by acetyl-CoA acyltransferase 2: ACAA2; acetyl-CoA acyltransferase: HADHB.
Step 10: 3-Oxooctanoyl-CoA <=> (S)-3-Hydroxyoctanoyl-CoA. (S)-3-Hydroxyoctanoyl-CoA + NAD+ <=> 3-Oxooctanoyl-CoA + NADH + H+ (R04745, EC 1.1.1.211, 1.1.1.35). Catalysed by 3-hydroxyacyl-CoA dehydrogenase: HADH; enoyl-CoA hydratase / long-chain 3-hydroxyacyl-CoA dehydrogenase: HADHA.
Step 11: (S)-3-Hydroxyoctanoyl-CoA <=> trans-Oct-2-enoyl-CoA. (S)-3-Hydroxyoctanoyl-CoA <=> trans-Oct-2-enoyl-CoA + H2O (R04746, EC 4.2.1.17). Catalysed by enoyl-CoA hydratase: ECHS1; enoyl-CoA hydratase / long-chain 3-hydroxyacyl-CoA dehydrogenase: HADHA.
Step 12: trans-Oct-2-enoyl-CoA => Octanoyl-CoA. Octanoyl-CoA + NADP+ <=> trans-Oct-2-enoyl-CoA + NADPH + H+ (R03776, EC 1.3.1.38). Catalysed by mitochondrial enoyl-[acyl-carrier protein] reductase / trans-2-enoyl-CoA reductase: MECR.
Step 13: Octanoyl-CoA + Acetyl-CoA => 3-Oxodecanoyl-CoA. Octanoyl-CoA + Acetyl-CoA <=> CoA + 3-Oxodecanoyl-CoA (R03778, EC 2.3.1.16). Catalysed by acetyl-CoA acyltransferase 2: ACAA2; acetyl-CoA acyltransferase: HADHB.
Step 14: 3-Oxodecanoyl-CoA <=> (S)-Hydroxydecanoyl-CoA. (S)-Hydroxydecanoyl-CoA + NAD+ <=> 3-Oxodecanoyl-CoA + NADH + H+ (R04743, EC 1.1.1.211, 1.1.1.35). Catalysed by 3-hydroxyacyl-CoA dehydrogenase: HADH; enoyl-CoA hydratase / long-chain 3-hydroxyacyl-CoA dehydrogenase: HADHA.
Step 15: (S)-Hydroxydecanoyl-CoA <=> trans-Dec-2-enoyl-CoA. (S)-Hydroxydecanoyl-CoA <=> trans-Dec-2-enoyl-CoA + H2O (R04744, EC 4.2.1.17). Catalysed by enoyl-CoA hydratase: ECHS1; enoyl-CoA hydratase / long-chain 3-hydroxyacyl-CoA dehydrogenase: HADHA.
Step 16: trans-Dec-2-enoyl-CoA => Decanoyl-CoA. Decanoyl-CoA + NADP+ <=> trans-Dec-2-enoyl-CoA + NADPH + H+ (R04753, EC 1.3.1.38). Catalysed by mitochondrial enoyl-[acyl-carrier protein] reductase / trans-2-enoyl-CoA reductase: MECR.
Step 17: Decanoyl-CoA + Acetyl-CoA => 3-Oxododecanoyl-CoA. Decanoyl-CoA + Acetyl-CoA <=> CoA + 3-Oxododecanoyl-CoA (R04742, EC 2.3.1.16). Catalysed by acetyl-CoA acyltransferase 2: ACAA2; acetyl-CoA acyltransferase: HADHB.
Step 18: 3-Oxododecanoyl-CoA <=> (S)-3-Hydroxydodecanoyl-CoA. (S)-3-Hydroxydodecanoyl-CoA + NAD+ <=> 3-Oxododecanoyl-CoA + NADH + H+ (R04741, EC 1.1.1.211, 1.1.1.35). Catalysed by 3-hydroxyacyl-CoA dehydrogenase: HADH; enoyl-CoA hydratase / long-chain 3-hydroxyacyl-CoA dehydrogenase: HADHA.
Step 19: (S)-3-Hydroxydodecanoyl-CoA <=> 2-trans-Dodecenoyl-CoA. (S)-3-Hydroxydodecanoyl-CoA <=> 2-trans-Dodecenoyl-CoA + H2O (R04170, EC 4.2.1.17). Catalysed by enoyl-CoA hydratase: ECHS1; enoyl-CoA hydratase / long-chain 3-hydroxyacyl-CoA dehydrogenase: HADHA.
Step 20: 2-trans-Dodecenoyl-CoA => Lauroyl-CoA. Lauroyl-CoA + NADP+ <=> 2-trans-Dodecenoyl-CoA + NADPH + H+ (R03856, EC 1.3.1.38). Catalysed by mitochondrial enoyl-[acyl-carrier protein] reductase / trans-2-enoyl-CoA reductase: MECR.
Step 21: Lauroyl-CoA + Acetyl-CoA => 3-Oxotetradecanoyl-CoA. Lauroyl-CoA + Acetyl-CoA <=> CoA + 3-Oxotetradecanoyl-CoA (R03858, EC 2.3.1.16). Catalysed by acetyl-CoA acyltransferase 2: ACAA2; acetyl-CoA acyltransferase: HADHB.
Step 22: 3-Oxotetradecanoyl-CoA <=> (S)-3-Hydroxytetradecanoyl-CoA. (S)-3-Hydroxytetradecanoyl-CoA + NAD+ <=> 3-Oxotetradecanoyl-CoA + NADH (R04739, EC 1.1.1.211, 1.1.1.35). Catalysed by 3-hydroxyacyl-CoA dehydrogenase: HADH; enoyl-CoA hydratase / long-chain 3-hydroxyacyl-CoA dehydrogenase: HADHA.
Step 23: (S)-3-Hydroxytetradecanoyl-CoA <=> trans-Tetradec-2-enoyl-CoA. (S)-3-Hydroxytetradecanoyl-CoA <=> trans-Tetradec-2-enoyl-CoA + H2O (R04740, EC 4.2.1.17). Catalysed by enoyl-CoA hydratase: ECHS1; enoyl-CoA hydratase / long-chain 3-hydroxyacyl-CoA dehydrogenase: HADHA.
Step 24: trans-Tetradec-2-enoyl-CoA => Tetradecanoyl-CoA. Tetradecanoyl-CoA + NADP+ <=> trans-Tetradec-2-enoyl-CoA + NADPH + H+ (R03989, EC 1.3.1.38). Catalysed by mitochondrial enoyl-[acyl-carrier protein] reductase / trans-2-enoyl-CoA reductase: MECR.
Step 25: Tetradecanoyl-CoA + Acetyl-CoA => 3-Oxopalmitoyl-CoA. Tetradecanoyl-CoA + Acetyl-CoA <=> CoA + 3-Oxopalmitoyl-CoA (R03991, EC 2.3.1.16). Catalysed by acetyl-CoA acyltransferase 2: ACAA2; acetyl-CoA acyltransferase: HADHB.
Step 26: 3-Oxopalmitoyl-CoA <=> (S)-3-Hydroxyhexadecanoyl-CoA. (S)-3-Hydroxyhexadecanoyl-CoA + NAD+ <=> 3-Oxopalmitoyl-CoA + NADH + H+ (R04737, EC 1.1.1.211, 1.1.1.35). Catalysed by 3-hydroxyacyl-CoA dehydrogenase: HADH; enoyl-CoA hydratase / long-chain 3-hydroxyacyl-CoA dehydrogenase: HADHA.
Step 27: (S)-3-Hydroxyhexadecanoyl-CoA <=> trans-Hexadec-2-enoyl-CoA. (S)-3-Hydroxyhexadecanoyl-CoA <=> trans-Hexadec-2-enoyl-CoA + H2O (R04738, EC 4.2.1.17). Catalysed by enoyl-CoA hydratase: ECHS1; enoyl-CoA hydratase / long-chain 3-hydroxyacyl-CoA dehydrogenase: HADHA.
Step 28: trans-Hexadec-2-enoyl-CoA => Palmitoyl-CoA. Palmitoyl-CoA + NADP+ <=> trans-Hexadec-2-enoyl-CoA + NADPH + H+ (R01278, EC 1.3.1.38). Catalysed by mitochondrial enoyl-[acyl-carrier protein] reductase / trans-2-enoyl-CoA reductase: MECR.

[Further reactions]
Palmitoyl-CoA => Hexadecanoic acid. Palmitoyl-CoA + H2O <=> CoA + Hexadecanoic acid (R01274, EC 3.1.2.2, 3.1.2.22). Catalysed by acyl-coenzyme A thioesterase 1/2/4: 135448265; palmitoyl-protein thioesterase: PPT1 (135457066); acyl-coenzyme A thioesterase 7: ACOT7 (135456660).
Malonyl-CoA + Very-long-chain acyl-CoA => Very-long-chain 3-oxoacyl-CoA. Very-long-chain acyl-CoA + Malonyl-CoA <=> Very-long-chain 3-oxoacyl-CoA + CO2 + CoA (R10825, EC 2.3.1.199). Catalysed by elongation of very long chain fatty acids protein 6: ELOVL6 (135446737), ELOVL3 (135449584); elongation of very long chain fatty acids protein 2: ELOVL2 (135444103); elongation of very long chain fatty acids protein 5: ELOVL5 (135445307); elongation of very long chain fatty acids protein 1: ELOVL1 (135450849); elongation of very long chain fatty acids protein 4: 135442219, ELOVL4 (135445261); elongation of very long chain fatty acids protein 7: ELOVL7 (135459499).
Very-long-chain 3-oxoacyl-CoA => Very-long-chain (3R)-3-hydroxyacyl-CoA. Very-long-chain (3R)-3-hydroxyacyl-CoA + NADP+ <=> Very-long-chain 3-oxoacyl-CoA + NADPH + H+ (R10826, EC 1.1.1.330). Catalysed by 17beta-estradiol 17-dehydrogenase / very-long-chain 3-oxoacyl-CoA reductase: HSD17B12 (135448412).
Very-long-chain (3R)-3-hydroxyacyl-CoA => Very-long-chain trans-2,3-dehydroacyl-CoA. Very-long-chain (3R)-3-hydroxyacyl-CoA <=> Very-long-chain trans-2,3-dehydroacyl-CoA + H2O (R10827, EC 4.2.1.134). Catalysed by very-long-chain (3R)-3-hydroxyacyl-CoA dehydratase: HACD1 (135443687), HACD2 (135450701), HACD3 (135452309), HACD4 (135459670).
Long-chain acyl-CoA => Long-chain fatty acid. Long-chain acyl-CoA + H2O <=> Long-chain fatty acid + CoA (R09450, EC 3.1.2.2). Catalysed by acyl-coenzyme A thioesterase 1/2/4: 135448265; acyl-coenzyme A thioesterase THEM4: 135457607; acyl-coenzyme A thioesterase 7: ACOT7; acyl-coenzyme A thioesterase MBLAC2: MBLAC2 (135459439).

[Modules complete in this genome]
Fatty acid elongation in mitochondria (M00085)
